Sesquiterpenoid and triterpenoid biosynthesis - Roseimaritima ulvae
KEGG pathway rul00909
Organism: Roseimaritima ulvae (Prokaryotes > Bacteria > Planctomycetota > Roseimaritima)
Genes are placed on KEGG's reference pathway by orthology. The organism may not use every step.
Class: Metabolism > Metabolism of terpenoids and polyketides

Sesquiterpenoids (C15 terpenoids) are a group of terpenoids consisting of three isoprene units. They are derive from farnesyl diphosphate (FPP) and can be cyclized to produce various skeletal structures. Sesquiterpenoid biosynthesis begins with the loss of diphosphate from FPP under the action of sesquiterpene synthesis enzymes, generating an allylic cation that is highly susceptible to intramolecular attacks. Cyclization of the farnesyl cation may take place onto either of the remaining double bonds with the result that 6-, 10-, or 11-membered rings may be formed. Many sesquiterpenoids have been isolated from plants, fungi, marine organisms, and Streptomyces species. This map shows a few examples of acyclic and cyclic sesquiterpenoids.

## Reactions
* Squalene <=> Diploptene (R07322, EC 5.4.99.17). Catalysed by squalene-hopene/tetraprenyl-beta-curcumene cyclase: sqhC (UC8_42670), UC8_30240, UC8_37370.
* Squalene => Diplopterol. Squalene + H2O <=> Diplopterol (R07323, EC 4.2.1.129). Catalysed by squalene-hopene/tetraprenyl-beta-curcumene cyclase: sqhC, UC8_30240, UC8_37370.
